Organism: Spirodela polyrhiza
Source: MapMan bin assignment (MapMan store resource 545)

Genes assigned to this bin (2):
- spipo26g0003600
- spipo19g0033900

MapMan bin: Solute transport > carrier-mediated transport > MFS superfamily > SP family > hexose transporter (SGB/GlcT)
Identifier: 24.2.2.1.1
Parent bin: Solute transport > carrier-mediated transport > MFS superfamily > SP family
